Path2Models BMID000000140638: Synthesis and degradation of ketone bodies
Organism: Nematostella vectensis
5 reactions and 6 genes.
The model assigns no subsystems; reactions are grouped by the KEGG pathway of their KEGG reaction, so a group may be only a fragment of its pathway. Arrows are two-way because the pipeline did not curate directions.

reaction | equation | compartment | EC | gene rule | PMID
(R)-3-Hydroxybutanoate:NAD+ oxidoreductase | (R)-3-hydroxybutanoate + NAD(+) ⇌ H(+) + NADH(2-) + acetoacetate | intracellular | 1.1.1.30 | NEMVE_v1g98246 | -
(S)-3-hydroxy-3-methylglutaryl-CoA acetoacetate-lyase (acetyl-CoA-forming) | acetoacetate + acetyl-CoA(4-) ⇌ (3S)-3-hydroxy-3-methylglutaryl-CoA(5-) | intracellular | 4.1.3.4 | NEMVE_v1g89324 | -
acetyl-CoA:acetoacetyl-CoA C-acetyltransferase (thioester-hydrolysing, carboxymethyl-forming) | H(+) + CoA + (3S)-3-hydroxy-3-methylglutaryl-CoA(5-) ⇌ acetoacetyl-CoA(4-) + H2O + acetyl-CoA(4-) | intracellular | 2.3.3.10, 4.1.3.5 | NEMVE_v1g120697 | -
Acetyl-CoA:acetyl-CoA C-acetyltransferase | CoA + acetoacetyl-CoA(4-) ⇌ 2 acetyl-CoA(4-) | intracellular | 2.3.1.16, 2.3.1.9 | NEMVE_v1g169195 or NEMVE_v1g239738 | -
succinyl-CoA:acetoacetate CoA-transferase | acetoacetate + succinyl-CoA(5-) ⇌ acetoacetyl-CoA(4-) + succinate(2-) | intracellular | 2.8.3.5 | NEMVE_v1g180278 | -